Phytohormone action > brassinosteroid > biosynthesis > steroid 3-dehydrogenase (CPD)
Carpinus fangiana, MapMan bin assignment (PLAZA 5.0)

Identifier: 11.3.1.2
Parent bin: Phytohormone action > brassinosteroid > biosynthesis

Genes assigned to this bin (1):
- Cfa001326
